Phospholipid biosynthesis I

Organism: Capsella rubella
Source: Plant Reactome R-CRU-1119402; GO: phospholipid biosynthetic process (GO:0008654)

Inferred computationally, by protein orthology, from the curated rice pathway; names of forms and residue numbers follow that pathway's proteins.

Part of: Fatty acid and lipid metabolism

Steps, following the curated links (steps without a link are placed after those that make their inputs):

(1) G3P from DHAP
Reaction: DHAP + H+ + NAD(P)H => G3P + NAD(P)+
Compartment: cytosol
Where:
  DHAP = glycerone phosphate(2-)
  G3P = sn-glycerol 3-phosphate(2-)

(2) DHAP from G3P
Reaction: G3P [chloroplast stroma] + NAD+ [chloroplast] => DHAP [chloroplast] + NADH [chloroplast] + H+ [chloroplast]

(3) G3P from DHAP
Reaction: H+ [chloroplast] + NADH [chloroplast] + DHAP [chloroplast] => G3P [chloroplast stroma] + NAD+ [chloroplast]
Catalysed by: Carubv10023204m [chloroplast stroma], glycerol-3-phosphate dehydrogenase [NAD(P)+] activity (EC 1.1.1.94)

(4) Synthesis of 1-acyl-sn-glycerol-3-phosphate
Reaction: G3P + acyl-CoA => 1-acyl LPA + CoA-SH
Compartment: cytosol
Catalysed by: Carubv10026601m [endoplasmic reticulum membrane], glycerol-3-phosphate O-acyltransferase activity (EC 2.3.1.15)
Where:
  1-acyl LPA = 1-acyl-sn-glycerol 3-phosphate
  CoA-SH = coenzyme A(4-)

(5) Synthesis of phosphatidic acid
Reaction: 1-acyl LPA + acyl-CoA => PA + CoA-SH
Compartment: cytosol
Catalysed by: Homologues of 1-acylglycerol-3-phosphate acyltransferase [endoplasmic reticulum membrane], 1-acylglycerol-3-phosphate O-acyltransferase activity (EC 2.3.1.51)
Where:
  PA = phosphatidate(2-)
  Homologues of 1-acylglycerol-3-phosphate acyltransferase = any of Carubv10012002m, Carubv10017420m
Followed by: step 6

(6) CDP-DAG synthesis
Reaction: CTP [cytosol] + PA [cytosol] => CDP-DAG [endoplasmic reticulum membrane] + PPi [cytosol]
Catalysed by: Homologues of phosphatidate cytidylyltransferase [endoplasmic reticulum membrane], phosphatidate cytidylyltransferase activity (EC 2.7.7.41)
Where:
  CDP-DAG = CDP-diacylglycerol(2-)
  Homologues of phosphatidate cytidylyltransferase = any of Carubv10007275m, Carubv10020355m, Carubv10004892m
Followed by: step 7

(7) Synthesis of phosphatidylserine
Reaction: L-Ser [cytosol] + CDP-DAG [endoplasmic reticulum membrane] => CMP [cytosol] + PS [endoplasmic reticulum membrane]
Catalysed by: Carubv10011550m [endoplasmic reticulum membrane], CDP-diacylglycerol-serine O-phosphatidyltransferase activity (EC 2.7.8.8)
Where:
  L-Ser = L-serine zwitterion
  CMP = cytidine 5'-monophosphate(2-)
  PS = 3-sn-phosphatidyl-L-serine

(8) Decarboxylation of phosphatidylserine
Reaction: PS [mitochondrial inner membrane] => PE [mitochondrial inner membrane] + CO2 [mitochondrial matrix]
Catalysed by: Phosphatidylserine decarboxylase [mitochondrial inner membrane], phosphatidylserine decarboxylase activity (EC 4.1.1.65)
Where:
  PE = phosphatidylethanolamine zwitterion
  Phosphatidylserine decarboxylase = any of Carubv10007715m, Homologues of Phosphatidylserine decarboxylase
  Homologues of Phosphatidylserine decarboxylase = any of Carubv10026079m, Carubv10006639m

(9) Synthesis of 1-acyl-sn-glycerol-3-phosphate
Reaction: acyl-CoA [chloroplast stroma] + G3P [chloroplast stroma] => 1-acyl-sn-glycerol-3-phosphate [chloroplast envelope] + CoA-SH [chloroplast stroma]
Catalysed by: Carubv10012611m [chloroplast stroma], glycerol-3-phosphate O-acyltransferase activity (EC 2.3.1.15)

(10) Synthesis of phosphatidic acid
Reaction: 1-acyl-sn-glycerol-3-phosphate [chloroplast envelope] + acyl-CoA [chloroplast stroma] => PA [chloroplast envelope] + CoA-SH [chloroplast stroma]
Catalysed by: Homologues of 1-acylglycerol-3-phosphate acyltransferase [chloroplast envelope], 1-acylglycerol-3-phosphate O-acyltransferase activity (EC 2.3.1.51)

(11) DHAP from G3P
Reaction: G3P + NAD(P)+ => DHAP + H+ + NAD(P)H
Compartment: cytosol
Catalysed by: Carubv10004974m, glycerol-3-phosphate dehydrogenase [NAD(P)+] activity (EC 1.1.1.94)

Members (15): Carubv10004892m, Carubv10004974m, Carubv10005118m, Carubv10005337m, Carubv10006639m, Carubv10007275m, Carubv10007715m, Carubv10011550m, Carubv10012002m, Carubv10012611m, Carubv10017420m, Carubv10020355m, Carubv10023204m, Carubv10026079m, Carubv10026601m